L-serine biosynthesis in Qipengyuania marisflavi

Class: Amino-acid biosynthesis. Proteins placed by automatic annotation (unreviewed entries).

Sub-pathway: L-serine from 3-phospho-D-glycerate
Step 1 of 3: phosphoglycerate dehydrogenase (EC 1.1.1.95). Genes: FEV51_05440 (A0A5S3PYF7)
  (2R)-3-phosphoglycerate + NAD(+) = 3-phosphooxypyruvate + NADH + H(+) [RHEA:12641]
Step 2 of 3: phosphoserine transaminase (EC 2.6.1.52). Genes: FEV51_05435 (A0A5S3P6T2)
  O-phospho-L-serine + 2-oxoglutarate = 3-phosphooxypyruvate + L-glutamate [RHEA:14329]
Step 3 of 3: phosphoserine phosphatase (EC 3.1.3.3). Genes: serB (FEV51_00935, A0A5S3Q0E3)
  O-phospho-D-serine + H2O = D-serine + phosphate [RHEA:24873]
  O-phospho-L-serine + H2O = L-serine + phosphate [RHEA:21208]
